MapMan bin: Coenzyme metabolism > NAD/NADP biosynthesis > de-novo pathway > quinolinate phosphoribosyl transferase
Species: Arabidopsis thaliana
Database: MapMan bin assignment (PLAZA 5.0)
Identifier: 7.9.1.3
Parent bin: Coenzyme metabolism > NAD/NADP biosynthesis > de-novo pathway

Genes assigned to this bin (1):
- QPT (quinolinate phoshoribosyltransferase)
